Phylloquinone biosynthesis in Dactylococcopsis salina PCC 8305

Class: Cofactor biosynthesis. Proteins placed by automatic annotation (unreviewed entries).

Member: o-succinylbenzoate synthase (EC 4.2.1.113). Genes: menC (Dacsa_0759, K9YT30)
  (1R,6R)-6-hydroxy-2-succinyl-cyclohexa-2,4-diene-1-carboxylate = 2-succinylbenzoate + H2O [RHEA:10196]
Member: 2-succinyl-5-enolpyruvyl-6-hydroxy-3-cyclohexene-1-carboxylic-acid synthase (EC 2.2.1.9). Genes: menD (Dacsa_1298, K9YSX2)
  isochorismate + 2-oxoglutarate + H(+) = 5-enolpyruvoyl-6-hydroxy-2-succinyl-cyclohex-3-ene-1-carboxylate + CO2 [RHEA:25593]
Member: 1,4-dihydroxy-2-naphthoyl-CoA synthase (EC 4.1.3.36). Genes: menB (Dacsa_3089, K9YXH0)
  2-succinylbenzoyl-CoA + H(+) = 1,4-dihydroxy-2-naphthoyl-CoA + H2O [RHEA:26562]
Member: demethylphylloquinol methyltransferase (EC 2.1.1.329). Genes: menG (Dacsa_2146, K9YXF5)
  demethylphylloquinol + S-adenosyl-L-methionine = phylloquinol + S-adenosyl-L-homocysteine + H(+) [RHEA:40551]
Member: 2-carboxy-1,4-naphthoquinone phytyltransferase (EC 2.5.1.130). Genes: menA (Dacsa_0079, K9YS16)
  2-carboxy-1,4-naphthoquinone + phytyl diphosphate + H(+) = demethylphylloquinone + CO2 + diphosphate [RHEA:47740]
